A KEGG organism pathway
Organism: Rickettsia felis (Prokaryotes > Bacteria > Alphaproteobacteria > Rickettsia)
The steps and any description are KEGG's general ones. This genome's genes are matched to them by orthology.

Reactions
Dhurrin => (S)-4-Hydroxymandelonitrile. Dhurrin + H2O <=> (S)-4-Hydroxymandelonitrile + beta-D-Glucose (R10035, EC 3.2.1.21). Catalysed by beta-glucosidase: RF_0203.
Glycine <=> L-Serine. 5,10-Methylenetetrahydrofolate + Glycine + H2O <=> Tetrahydrofolate + L-Serine (R00945, EC 2.1.2.1). Catalysed by glycine hydroxymethyltransferase: glyA (RF_1188).
Prunasin => Mandelonitrile. Prunasin + H2O <=> Mandelonitrile + D-Glucose (R02558, EC 3.2.1.21). Catalysed by beta-glucosidase: RF_0203.
Amygdalin => Prunasin. Prunasin + D-Glucose <=> Amygdalin + H2O (R02985, EC 3.2.1.21). Catalysed by beta-glucosidase: RF_0203.
Lotaustralin => (2R)-2-Hydroxy-2-methylbutanenitrile. Lotaustralin + H2O <=> (2R)-2-Hydroxy-2-methylbutanenitrile + beta-D-Glucose (R10039, EC 3.2.1.21). Catalysed by beta-glucosidase: RF_0203.
Linamarin => Acetone cyanohydrin. Linamarin + H2O <=> Acetone cyanohydrin + beta-D-Glucose (R10040, EC 3.2.1.21). Catalysed by beta-glucosidase: RF_0203.

This pathway is Cyanoamino acid metabolism - Rickettsia felis.
KEGG pathway rfe00460
Class: Metabolism > Metabolism of other amino acids
